# Chromatin organisation > DNA methylation > RNA-independent DNA methylation > ASI1-AIPP1-EDM2 chromatin silencing regulator complex > component ASI1/IBM2

Organism: Oryza sativa ssp. japonica
Source: MapMan bin assignment (PLAZA 5.0)

Genes assigned to this bin (1):
- LOC4327732 (protein ANTI-SILENCING 1)

Identifier: 12.5.2.5.1
Parent bin: Chromatin organisation > DNA methylation > RNA-independent DNA methylation > ASI1-AIPP1-EDM2 chromatin silencing regulator complex
